Riboflavin biosynthesis in Pyrobaculum oguniense TE7

Class: Cofactor biosynthesis. Proteins placed by automatic annotation (unreviewed entries).

Sub-pathway: riboflavin from 2-hydroxy-3-oxobutyl phosphate and 5-amino-6-(D-ribitylamino)uracil
Step 1 of 2: 6,7-dimethyl-8-ribityllumazine synthase (EC 2.5.1.78). Genes: ribH (Pogu_0414, H6Q743)
  (2S)-2-hydroxy-3-oxobutyl phosphate + 5-amino-6-(D-ribitylamino)uracil = 6,7-dimethyl-8-(1-D-ribityl)lumazine + phosphate + 2 H2O + H(+) [RHEA:26152]
Step 2 of 2: riboflavin synthase (EC 2.5.1.9). Genes: Pogu_0041 (H6Q638)
  2 6,7-dimethyl-8-(1-D-ribityl)lumazine + H(+) = 5-amino-6-(D-ribitylamino)uracil + riboflavin [RHEA:20772]

Not placed at a step:
Member: 2,5-diamino-6-(ribosylamino)-4(3H)-pyrimidinone 5'-phosphate reductase (EC 1.1.1.302). Genes: Pogu_0862 (H6Q9Q4)
  2,5-diamino-6-(1-D-ribitylamino)pyrimidin-4(3H)-one 5'-phosphate + NAD(+) = 2,5-diamino-6-(1-D-ribosylamino)pyrimidin-4(3H)-one 5'-phosphate + NADH + H(+) [RHEA:27274]
  2,5-diamino-6-(1-D-ribitylamino)pyrimidin-4(3H)-one 5'-phosphate + NADP(+) = 2,5-diamino-6-(1-D-ribosylamino)pyrimidin-4(3H)-one 5'-phosphate + NADPH + H(+) [RHEA:27278]
Other members. Genes: Pogu_0861 (H6Q9Q3)
